Gluconeogenesis in Crenobacter intestini

Class: Carbohydrate biosynthesis. Proteins placed by automatic annotation (unreviewed entries).

Member: phosphoenolpyruvate carboxykinase (GTP) (EC 4.1.1.32). Genes: pckG (E5K04_12235, A0A4V4N7N3)
  oxaloacetate + GTP = phosphoenolpyruvate + GDP + CO2 [RHEA:10388]
Member: pyruvate, water dikinase (EC 2.7.9.2). Genes: ppsA (E5K04_09400, A0A4T0UUW2)
  pyruvate + ATP + H2O = phosphoenolpyruvate + AMP + phosphate + 2 H(+) [RHEA:11364]
Member: glucose-6-phosphate isomerase (EC 5.3.1.9). Genes: pgi (E5K04_02625, A0A4T0V465), pgi (E5K04_02085, A0A4T0V6X5)
  alpha-D-glucose 6-phosphate = beta-D-fructose 6-phosphate [RHEA:11816]
Member: triose-phosphate isomerase (EC 5.3.1.1). Genes: tpiA (E5K04_05980, A0A4T0UZR5)
  D-glyceraldehyde 3-phosphate = dihydroxyacetone phosphate [RHEA:18585]
